One subsystem of EMBL GEMs Brevibacillus laterosporus LMG 15441, a genome-scale metabolic model of Brevibacillus laterosporus LMG 15441: 6 reactions and 15 genes.
The model file names no subsystems; reactions are grouped by the subsystem or pathway that their identifiers have in BiGG, VMH, KEGG or MetaCyc, so a group may be only a fragment of its pathway.

1. NADPH Quinone Reductase (Ubiquinone-8)
   H+ + Nicotinamide adenine dinucleotide phosphate - reduced + Ubiquinone-8 => Nicotinamide adenine dinucleotide phosphate + Ubiquinol-8  (cytosol)
   Genes: WP_003335862.1

2. Nitrate reductase (Ubiquinol-8)
   2 H+ [cytosol] + Nitrate [cytosol] + Ubiquinol-8 [cytosol] => H2O [cytosol] + Nitrite [cytosol] + Ubiquinone-8 [cytosol] + 2 H+ [extracellular space]

3. Nitrite Reductase (NADH), EC 1.7.1.4
   5 H+ + 3 Nicotinamide adenine dinucleotide - reduced + Nitrite => 2 H2O + 3 Nicotinamide adenine dinucleotide + Ammonium  (cytosol)
   Genes: WP_003335103.1 and WP_003335104.1

4. Nitrate reductase (Menaquinol-8)
   2 H+ [cytosol] + Menaquinol 8 [cytosol] + Nitrate [cytosol] => H2O [cytosol] + Menaquinone 8 [cytosol] + Nitrite [cytosol] + 2 H+ [extracellular space]

5. Succinate dehyrdogenase
   Flavin adenine dinucleotide reduced + Ubiquinone-8 => Flavin adenine dinucleotide oxidized + Ubiquinol-8  (cytosol)
   Genes: WP_003334938.1 and WP_003334940.1 and WP_003334941.1

6. Thioredoxin reductase (NADPH), EC 1.8.1.9
   H+ + Nicotinamide adenine dinucleotide phosphate - reduced + Oxidized thioredoxin => Nicotinamide adenine dinucleotide phosphate + Reduced thioredoxin  (cytosol)
   Genes: WP_003334370.1 or WP_003334653.1 or WP_003336026.1 or WP_003336051.1 or WP_003336116.1 or WP_003338496.1 or WP_041752154.1 or WP_051876126.1 or WP_081870804.1

Genes: WP_003335862.1, WP_003335103.1, WP_003335104.1, WP_003334938.1, WP_003334940.1, WP_003334941.1, WP_003334370.1, WP_003334653.1, WP_003336026.1, WP_003336051.1, WP_003336116.1, WP_003338496.1, WP_041752154.1, WP_051876126.1, WP_081870804.1

Subsystem: Oxidative Phosphorylation